MapMan bin: Cell division > cell cycle organisation > cell cycle control > MuvB/DREAM regulatory complexes > E2F-DP dimer
Species: Solanum lycopersicum
Database: MapMan bin assignment (MapMan store resource 539)
Identifier: 13.2.1.9.4
Parent bin: Cell division > cell cycle organisation > cell cycle control > MuvB/DREAM regulatory complexes
Child terms with annotated genes: Cell division > cell cycle organisation > cell cycle control > MuvB/DREAM regulatory complexes > E2F-DP dimer > component E2F (4); Cell division > cell cycle organisation > cell cycle control > MuvB/DREAM regulatory complexes > E2F-DP dimer > component DPa/b (2)

Cell division > cell cycle organisation > cell cycle control > MuvB/DREAM regulatory complexes > E2F-DP dimer > component E2F (4):
LOC101244053, LOC101248386, LOC101259362, Solyc06g074010

Cell division > cell cycle organisation > cell cycle control > MuvB/DREAM regulatory complexes > E2F-DP dimer > component DPa/b (2):
- Solyc09g010670
- DP1 (transcription factor-like protein DPB)
